# Cell wall organisation > cutin and suberin > cuticular lipid formation > very-long-chain fatty acyl omega-hydroxylase (CYP86B)

Organism: Beta vulgaris
Source: MapMan bin assignment (PLAZA 5.0)

Genes assigned to this bin (1):
- EL10Ac9g22953

Identifier: 21.9.1.3
Parent bin: Cell wall organisation > cutin and suberin > cuticular lipid formation
